Disease: preaxial polydactyly II
Species: Mus musculus
Database: Rat Genome Database disease ontology annotations
Description: A polydactyly characterized by the presence of 3 phalanges within the thumb that has material basis in heterozygous mutation in the ZRS, a regulatory element of SHH, on chromosome 7q36.
Identifier: DOID:0060986
Synonyms: polydactyly of a triphalangeal thumb; POLYDACTYLY OF TRIPHALANGEAL THUMB; PPD2; TPT; TPT-PS syndrome; triphalangeal thumb with polydactyly
Parent terms: is a autosomal dominant disease; is a Congenital Foot Deformities; is a Preaxial Polydactyly
Child terms with annotated genes: Patterson Stevenson Syndrome (2)
Evidence codes: ISO sequence orthology

Genes annotated directly (2):
- Lmbr1 (limb region 1): ISO from OMIM; ISO from ClinVar PMID:10937618
- Shh (sonic hedgehog signaling molecule): ISO PMID:18463159; ISO PMID:20569257
